One subsystem of Leucobacter sp. isolate H4 (Dengtongchu/Genome-metabolic-model), a genome-scale metabolic model of Leucobacter sp.: 24 reactions and 26 genes.
The model file names no subsystems; reactions are grouped by the subsystem or pathway that their identifiers have in BiGG, VMH, KEGG or MetaCyc, so a group may be only a fragment of its pathway.

- L-Aspartate + GTP + IMP → N6-(1,2-Dicarboxyethyl)-AMP + GDP + 2 H+ + Phosphate in the cytosol. Adenylosuccinate synthase (EC 6.3.4.4), encoded by XPP26833_1.
- N6-(1,2-Dicarboxyethyl)-AMP ⇌ AMP + Fumarate in the cytosol. Adenylsuccinate lyase (EC 4.3.2.2), encoded by XPP27082_1.
- (S)-2-[5-Amino-1-(5-phospho-D-ribosyl)imidazole-4-carboxamido]succinate ⇌ 5-Amino-1-(5-Phospho-D-ribosyl)imidazole-4-carboxamide + Fumarate in the cytosol. Adenylosuccinate lyase (EC 4.3.2.2), encoded by XPP27082_1.
- 10-Formyltetrahydrofolate + 5-Amino-1-(5-Phospho-D-ribosyl)imidazole-4-carboxamide ⇌ 5-Formamido-1-(5-phospho-D-ribosyl)imidazole-4-carboxamide + 5,6,7,8-Tetrahydrofolate in the cytosol. Phosphoribosylaminoimidazolecarboxamide formyltransferase (EC 2.1.2.3), encoded by XPP26449_1.
- H2O + IMP ⇌ 5-Formamido-1-(5-phospho-D-ribosyl)imidazole-4-carboxamide in the cytosol. IMP cyclohydrolase (EC 2.1.2.3, 3.5.4.10), encoded by XPP26449_1.
- 10-Formyltetrahydrofolate + N1-(5-Phospho-D-ribosyl)glycinamide ⇌ N2-Formyl-N1-(5-phospho-D-ribosyl)glycinamide + H+ + 5,6,7,8-Tetrahydrofolate in the cytosol. Phosphoribosylglycinamide formyltransferase (EC 2.1.2.2), encoded by XPP26450_1.
- ATP + N2-Formyl-N1-(5-phospho-D-ribosyl)glycinamide + L-Glutamine + H2O → ADP + 2-(Formamido)-N1-(5-phospho-D-ribosyl)acetamidine + L-Glutamate + 2 H+ + Phosphate in the cytosol. Phosphoribosylformylglycinamidine synthase (EC 6.3.5.3), encoded by XPP27639_1 and XPP27665_1.
- ATP + 2-(Formamido)-N1-(5-phospho-D-ribosyl)acetamidine → ADP + 5-amino-1-(5-phospho-D-ribosyl)imidazole + H+ + Phosphate in the cytosol. Phosphoribosylaminoimidazole synthase (EC 6.3.3.1), encoded by XPP27681_1.
- L-Aspartate + Carbamoyl phosphate → N-Carbamoyl-L-aspartate + H+ + Phosphate in the cytosol. Aspartate carbamoyltransferase (EC 2.1.3.2), encoded by XPP25988_1.
- (S)-Dihydroorotate + H2O ⇌ N-Carbamoyl-L-aspartate + H+ in the cytosol. Dihydroorotase (EC 3.5.2.3), encoded by XPP25987_1 or XPP26180_1.
- ATP + L-Glutamine + H2O + UTP → ADP + CTP + L-Glutamate + 2 H+ + Phosphate in the cytosol. CTP synthase (glutamine) (EC 6.3.4.2), encoded by XPP26596_1.
- (S)-Dihydroorotate + Ubiquinone-8 → Orotate + Ubiquinol-8 in the cytosol. Dihydoorotic acid dehydrogenase (quinone8), encoded by XPP25827_1.
- Orotidine 5'-phosphate + Diphosphate ⇌ Orotate + 5-Phospho-alpha-D-ribose 1-diphosphate in the cytosol. Orotate phosphoribosyltransferase (EC 2.4.2.10), encoded by XPP27320_1.
- L-Glutamine + H2O + 5-Phospho-alpha-D-ribose 1-diphosphate → L-Glutamate + Diphosphate + 5-Phospho-beta-D-ribosylamine in the cytosol. Glutamine phosphoribosyldiphosphate amidotransferase (EC 2.4.2.14), encoded by XPP27678_1.
- ATP + Glycine + 5-Phospho-beta-D-ribosylamine ⇌ ADP + N1-(5-Phospho-D-ribosyl)glycinamide + H+ + Phosphate in the cytosol. Phosphoribosylglycinamide synthase (EC 6.3.4.13), encoded by XPP27669_1.
- ATP + Formate + N1-(5-Phospho-D-ribosyl)glycinamide → ADP + N2-Formyl-N1-(5-phospho-D-ribosyl)glycinamide + H+ + Phosphate in the cytosol. GAR transformylase-T (EC 2.1.2.-), no gene assigned.
- (S)-Dihydroorotate + O2 → Hydrogen peroxide + Orotate in the cytosol. Dihydoorotic acid dehydrogenase  irreversible (EC 1.3.99.11), encoded by XPP25827_1.
- H2O + IMP + NAD+ → H+ + NADH + Xanthosine 5'-phosphate in the cytosol. IMP dehydrogenase (EC 1.1.1.205), encoded by XPP26443_1 or (XPP26254_1 and XPP26470_1).
- ATP + Ammonium + Xanthosine 5'-phosphate → AMP + GMP + 2 H+ + Diphosphate in the cytosol. GMP synthase (EC 6.3.5.2), encoded by XPP25961_1.
- DATP + GMP ⇌ DADP + GDP in the cytosol. Guanylate kinase  GMPdATP (EC 2.7.4.8), no gene assigned.
- ATP + L-Glutamine + H2O + Xanthosine 5'-phosphate → AMP + L-Glutamate + GMP + 2 H+ + Diphosphate in the cytosol. GMP synthase (EC 6.3.5.2), encoded by XPP25961_1 or XPP26466_1.
- H+ + Orotidine 5'-phosphate → CO2 + UMP in the cytosol. Orotidine-5'-phosphate decarboxylase (EC 4.1.1.23), encoded by XPP25983_1.
- 5-amino-1-(5-phospho-D-ribosyl)imidazole-4-carboxylate + L-Aspartate + ATP → (S)-2-[5-Amino-1-(5-phospho-D-ribosyl)imidazole-4-carboxamido]succinate + ADP + H+ + Phosphate in the cytosol. Phosphoribosylaminoimidazolesuccinocarboxamide synthase (EC 6.3.2.6), encoded by XPP27668_1.
- Alpha-D-Ribose 5-phosphate + Uracil ⇌ H2O + Pseudouridine 5 phosphate in the cytosol. YUMP synthetase, encoded by XPP26575_1 or XPP27799_1 or (XPP25443_1 and XPP27989_1).

Genes: XPP27082_1, XPP26833_1, XPP26449_1, XPP25988_1, XPP26596_1, XPP25827_1, XPP25987_1, XPP26180_1, XPP26450_1, XPP27678_1, XPP25961_1, XPP26466_1, XPP26443_1, XPP26254_1, XPP26470_1, XPP25983_1, XPP27320_1, XPP27669_1, XPP27681_1, XPP27668_1, XPP27639_1, XPP27665_1, XPP26575_1, XPP27799_1, XPP25443_1, XPP27989_1

Subsystem: Purine and Pyrimidine Biosynthesis